Cyanoamino acid metabolism - Vibrio breoganii
KEGG pathway vbr00460
Organism: Vibrio breoganii (Prokaryotes > Bacteria > other Gammaproteobacteria > Vibrio)
Genes are placed on KEGG's reference pathway by orthology. The organism may not use every step.
Class: Metabolism > Metabolism of other amino acids

Reactions:
- alpha-Aminopropiononitrile => Alanine. alpha-Aminopropiononitrile + 2 H2O <=> Alanine + Ammonia (R03542, EC 3.5.5.1). Catalysed by nitrilase: A6E01_05890, A6E01_14295.
- gamma-Amino-gamma-cyanobutanoate => Glutamate. gamma-Amino-gamma-cyanobutanoate + 2 H2O <=> Glutamate + Ammonia (R01887, EC 3.5.5.1). Catalysed by nitrilase: A6E01_05890, A6E01_14295.
- L-Asparagine => L-Aspartate. L-Asparagine + H2O <=> L-Aspartate + Ammonia (R00485, EC 3.5.1.1). Catalysed by L-asparaginase: A6E01_08365, A6E01_18480; L-asparaginase / beta-aspartyl-peptidase: A6E01_01200.
- 3-Cyano-L-alanine => gamma-Glutamyl-beta-cyanoalanine. 3-Cyano-L-alanine + L-Glutamate <=> gamma-Glutamyl-beta-cyanoalanine + H2O (R03970, EC 2.3.2.2). Catalysed by gamma-glutamyltranspeptidase / glutathione hydrolase: A6E01_12850, A6E01_14875.
- 3-Aminopropiononitrile => gamma-Glutamyl-beta-aminopropiononitrile. 3-Aminopropiononitrile + L-Glutamate <=> gamma-Glutamyl-beta-aminopropiononitrile + H2O (R03971, EC 2.3.2.2). Catalysed by gamma-glutamyltranspeptidase / glutathione hydrolase: A6E01_12850, A6E01_14875.
- Dhurrin => (S)-4-Hydroxymandelonitrile. Dhurrin + H2O <=> (S)-4-Hydroxymandelonitrile + beta-D-Glucose (R10035, EC 3.2.1.21). Catalysed by beta-glucosidase: A6E01_04390, A6E01_04570, A6E01_09025, A6E01_13560, A6E01_16055, A6E01_18685.
- Glycine <=> L-Serine. 5,10-Methylenetetrahydrofolate + Glycine + H2O <=> Tetrahydrofolate + L-Serine (R00945, EC 2.1.2.1). Catalysed by glycine hydroxymethyltransferase: glyA (A6E01_03250).
- Prunasin => Mandelonitrile. Prunasin + H2O <=> Mandelonitrile + D-Glucose (R02558, EC 3.2.1.21). Catalysed by beta-glucosidase: A6E01_04390, A6E01_04570, A6E01_09025, A6E01_13560, A6E01_16055, A6E01_18685.
- Amygdalin => Prunasin. Prunasin + D-Glucose <=> Amygdalin + H2O (R02985, EC 3.2.1.21). Catalysed by beta-glucosidase: A6E01_04390, A6E01_04570, A6E01_09025, A6E01_13560, A6E01_16055, A6E01_18685.
- Lotaustralin => (2R)-2-Hydroxy-2-methylbutanenitrile. Lotaustralin + H2O <=> (2R)-2-Hydroxy-2-methylbutanenitrile + beta-D-Glucose (R10039, EC 3.2.1.21). Catalysed by beta-glucosidase: A6E01_04390, A6E01_04570, A6E01_09025, A6E01_13560, A6E01_16055, A6E01_18685.
- Linamarin => Acetone cyanohydrin. Linamarin + H2O <=> Acetone cyanohydrin + beta-D-Glucose (R10040, EC 3.2.1.21). Catalysed by beta-glucosidase: A6E01_04390, A6E01_04570, A6E01_09025, A6E01_13560, A6E01_16055, A6E01_18685.
